UDP-alpha-D-glucuronate biosynthesis in Propionispora vibrioides

Class: Nucleotide-sugar biosynthesis. Proteins placed by automatic annotation (unreviewed entries).

Sub-pathway: UDP-alpha-D-glucuronate from UDP-alpha-D-glucose
Step 1 of 1: UDP-glucose 6-dehydrogenase (EC 1.1.1.22). Genes: SAMN04490178_104168 (A0A1H8S2W2)
  UDP-alpha-D-glucose + 2 NAD(+) + H2O = UDP-alpha-D-glucuronate + 2 NADH + 3 H(+) [RHEA:23596]
